EMBL GEMs Mycobacterium bacteremicum DSM 45578: Inorganic Ion Transport and Metabolism
Organism: Mycobacterium bacteremicum DSM 45578
29 reactions and 18 genes.
The model file names no subsystems; reactions are grouped by the subsystem or pathway that their identifiers have in BiGG, VMH, KEGG or MetaCyc, so a group may be only a fragment of its pathway.

1. Calcium / sodium antiporter (1:1) (CAt6pp)
   Calcium [cytosol] + Sodium [periplasm] ⇌ Sodium [cytosol] + Calcium [periplasm]
   Genes: WP_083055664.1

2. Chloride transport out via proton antiport (2:1) (periplasm) (CLt3_2pp)
   H+ [cytosol] + 2 Chloride [periplasm] → 2 Chloride [cytosol] + H+ [periplasm]
   Genes: WP_083056973.1 or WP_083059938.1

3. Cobalt (Co+2) ABC transporter (periplasm) (COBALT2abcpp)
   ATP [cytosol] + Co2+ [cytosol] + H2O [cytosol] → ADP [cytosol] + H+ [cytosol] + Phosphate [cytosol] + Co2+ [periplasm]
   Genes: WP_083054321.1 or WP_083054331.1 or WP_083054366.1 or WP_083061743.1

4. Glycosyl transferase (ENTERGLCT1)
   Enterochelin + UDPglucose → H+ + UDP + Enterobactin monoglycosylated  (cytosol)

5. Glycosyl transferase (ENTERGLCT2)
   UDPglucose + Enterobactin monoglycosylated → H+ + UDP + Salmochelin-S4  (cytosol)

6. FMNH2-dependent monooxygenase (FDMO), EC 1.14.14.5
   Reduced FMN + Isethionic acid + O2 → FMN + Glycolaldehyde + H+ + H2O + Sulfite  (cytosol)
   Genes: WP_083055888.1

7. FMNH2-dependent monooxygenase (methanesulfonate) (FDMO2), EC 1.14.14.5
   Reduced FMN + Methanesulfonate + O2 → Formaldehyde + FMN + H+ + H2O + Sulfite  (cytosol)
   Genes: WP_083055888.1

8. FMNH2-dependent monooxygenase (ethanesulfonate) (FDMO3)
   Ethanesulfonate + Reduced FMN + O2 → Acetaldehyde + FMN + H+ + H2O + Sulfite  (cytosol)
   Genes: WP_083055888.1

9. FMNH2-dependent monooxygenase (butanesulfonate) (FDMO4), EC 1.14.14.5
   Butanesulfonate + Reduced FMN + O2 → Butanal + FMN + H+ + H2O + Sulfite  (cytosol)
   Genes: WP_083055888.1

10. FMNH2-dependent monooxygenase (sulfoacetate) (FDMO6)
   Reduced FMN + O2 + Sulfoacetate → FMN + Glyoxylate + H+ + H2O + Sulfite  (cytosol)
   Genes: WP_083055888.1

11. Enterochelin transport (secretion periplasm) (FEENTERtex)
   Enterochelin [periplasm] + H+ [periplasm] → H+ [cytosol] + Enterochelin [extracellular space]

12. Ferroxidase (FEROpp), EC 1.16.3.1
   4 Fe2+ + 4 H+ + O2 → 4 Fe3+ + 2 H2O  (periplasm)
   Genes: WP_083062059.1

13. Mercury (Hg+2) ABC transporter (periplasm) (HG2abcpp)
   ATP [cytosol] + H2O [cytosol] + Hg2+ [cytosol] → ADP [cytosol] + H+ [cytosol] + Phosphate [cytosol] + Hg2+ [periplasm]
   Genes: WP_083054321.1 or WP_083054331.1 or WP_083054366.1

14. Sodium proton antiporter (H:NA is 2) (periplasm) (NAt3_2pp)
   Sodium [cytosol] + 2 H+ [periplasm] → 2 H+ [cytosol] + Sodium [periplasm]
   Genes: WP_083059817.1

15. Sodium transport out via proton antiport (cytoplasm to periplasm) (NAt3pp)
   Sodium [cytosol] + H+ [periplasm] → H+ [cytosol] + Sodium [periplasm]
   Genes: WP_083059736.1 or WP_083060580.1 or WP_083062323.1

16. Ammonia reversible transport (periplasm) (NH4tpp)
   Ammonium [periplasm] ⇌ Ammonium [cytosol]
   Genes: none (spontaneous)

17. Nitrite transport in via proton symport, reversible (periplasm) (NO2t2rpp)
   H+ [periplasm] + Nitrite [periplasm] ⇌ H+ [cytosol] + Nitrite [cytosol]
   Genes: WP_083057213.1

18. O2 transport via diffusion (periplasm) (O2tpp)
   O2 [periplasm] ⇌ O2 [cytosol]
   Genes: none (spontaneous)

19. Salmochelin S4 transport secretion periplasm (SALCHS4tex)
   H+ [periplasm] + Salmochelin-S4 [periplasm] → H+ [cytosol] + Salmochelin-S4 [extracellular space]

20. Cadmium (Cd+2) ABC transporter (periplasm) (CD2abcpp), EC 3.6.3.46
   ATP [cytosol] + Cadmium [cytosol] + H2O [cytosol] → ADP [cytosol] + H+ [cytosol] + Phosphate [cytosol] + Cadmium [periplasm]
   Genes: WP_083054321.1 or WP_083054331.1 or WP_083054366.1

21. Cadmium (+2) transport in via permease (no H+) (CD2tpp)
   Cadmium [periplasm] → Cadmium [cytosol]

22. Copper (Cu+2) ABC transporter (periplasm) (CU2abcpp), EC 3.6.3.4
   ATP [cytosol] + Cu2+ [cytosol] + H2O [cytosol] → ADP [cytosol] + H+ [cytosol] + Phosphate [cytosol] + Cu2+ [periplasm]
   Genes: WP_083054321.1 or WP_083054331.1 or WP_083054366.1

23. Copper transport in via permease (no H+) (CU2tpp)
   Cu2+ [periplasm] → Cu2+ [cytosol]

24. Potassium transport in via proton symport (periplasm) (Kt2pp)
   H+ [periplasm] + Potassium [periplasm] → H+ [cytosol] + Potassium [cytosol]
   Genes: WP_083057301.1 or WP_083059807.1 or WP_083060498.1

25. Potassium transport out via proton antiport (periplasm) (Kt3pp)
   Potassium [cytosol] + H+ [periplasm] → H+ [cytosol] + Potassium [periplasm]
   Genes: WP_083059736.1 or WP_083060525.1

26. Nickle (Ni+2) ABC transporter (periplasm) (NI2abcpp), EC 3.6.3.24
   ATP [cytosol] + H2O [cytosol] + Nickel [cytosol] → ADP [cytosol] + H+ [cytosol] + Phosphate [cytosol] + Nickel [periplasm]
   Genes: WP_083054321.1 or WP_083054331.1 or WP_083054366.1

27. Nickel (+2) transport in via permease (no H+) (NI2tpp)
   Nickel [periplasm] → Nickel [cytosol]

28. Zinc (Zn+2) ABC transporter, efflux (periplasm) (ZN2abcpp), EC 3.6.3.5
   ATP [cytosol] + H2O [cytosol] + Zinc [cytosol] → ADP [cytosol] + H+ [cytosol] + Phosphate [cytosol] + Zinc [periplasm]
   Genes: WP_083054321.1 or WP_083054331.1 or WP_083054366.1

29. Zinc transport in via permease (no H+) (ZN2tpp)
   Zinc [periplasm] → Zinc [cytosol]